Organism: Erigeron canadensis
Source: MapMan bin assignment (PLAZA 5.0)

Bifunctional and pyrophosphorylase (1):
ECA236G2333

MapMan bin: Carbohydrate metabolism > nucleotide sugar biosynthesis > GDP-L-fucose biosynthesis > salvage biosynthesis
Identifier: 3.13.2.2
Parent bin: Carbohydrate metabolism > nucleotide sugar biosynthesis > GDP-L-fucose biosynthesis
Child terms with annotated genes: Carbohydrate metabolism > nucleotide sugar biosynthesis > GDP-L-fucose biosynthesis > salvage biosynthesis > bifunctional L-fucokinase and GDP-L-fucose pyrophosphorylase (1)
